Pentose and glucuronate interconversions - Malassezia vespertilionis
KEGG pathway mves00040
Organism: Malassezia vespertilionis (Eukaryotes > Fungi > Basidiomycetes > Malasseziomycetes)
The steps and any description are KEGG's general ones. This genome's genes are matched to them by orthology.
Only part of this genome's gene assignments is listed here.
Class: Metabolism > Carbohydrate metabolism

[Reactions]
- UDP-glucose <=> UDP-glucuronate. UDP-glucose + H2O + 2 NAD+ <=> UDP-glucuronate + 2 NADH + 2 H+ (R00286, EC 1.1.1.22). Catalysed by UDPglucose 6-dehydrogenase: MVES1_000993 (80900500).
- D-Glucuronate <=> L-Gulonate. L-Gulonate + NADP+ <=> D-Glucuronate + NADPH + H+ (R01481, EC 1.1.1.2). Catalysed by alcohol dehydrogenase (NADP+): MVES1_000482 (80899989).
- D-Xylulose <=> D-Xylulose 5-phosphate. ATP + D-Xylulose <=> ADP + D-Xylulose 5-phosphate (R01639, EC 2.7.1.17). Catalysed by xylulokinase: MVES1_000227 (80899734).
- L-Glyceraldehyde => Glycerol. L-Glyceraldehyde + NADPH + H+ <=> Glycerol + NADP+ (R10563, EC 1.1.1.372). Catalysed by L-glyceraldehyde reductase: MVES1_001519 (80901026).
- D-Ribulose <=> D-Ribulose 5-phosphate. ATP + D-Ribulose <=> ADP + D-Ribulose 5-phosphate (R01526, EC 2.7.1.47). Catalysed by D-ribulokinase: MVES1_002172 (80901679).
